5-phospho-alpha-D-ribose 1-diphosphate biosynthesis in Nesterenkonia alkaliphila

Class: Metabolic intermediate biosynthesis. Proteins placed by automatic annotation (unreviewed entries).

Sub-pathway: 5-phospho-alpha-D-ribose 1-diphosphate from D-ribose 5-phosphate (route I)
Step 1 of 1: ribose-phosphate diphosphokinase (EC 2.7.6.1). Genes: prs (GNZ21_14245, A0A7K1UM05)
  D-ribose 5-phosphate + ATP = 5-phospho-alpha-D-ribose 1-diphosphate + AMP + H(+) [RHEA:15609]
